Protoheme biosynthesis in Ureibacillus terrenus

Class: Porphyrin-containing compound metabolism. Proteins placed by automatic annotation (unreviewed entries).

Member: coproporphyrinogen III oxidase (coproporphyrin-forming) (EC 1.3.3.15). Genes: hemG (FKZ59_12415, A0A540UY73), hemY (FKZ59_08310, A0A540V1W4)
  coproporphyrinogen III + 3 O2 = coproporphyrin III + 3 H2O2 [RHEA:43436]
Member: coproporphyrin ferrochelatase (EC 4.99.1.9). Genes: hemH (FKZ59_08315, A0A540V1Z0)
  Fe-coproporphyrin III + 2 H(+) = coproporphyrin III + Fe(2+) [RHEA:49572]
